# Leishmaniasis - Lipotes vexillifer (Yangtze River dolphin)
KEGG pathway lve05140
Organism: Lipotes vexillifer (Yangtze River dolphin) (Eukaryotes > Animals > Mammals > Artiodactyla)
The steps and any description are KEGG's general ones. This genome's genes are matched to them by orthology.
Class: Human Diseases > Infectious disease: parasitic

Leishmania is an intracellular protozoan parasite of macrophages that causes visceral, mucosal, and cutaneous diseases. The parasite is transmitted to humans by sandflies, where they survive and proliferate intracellularly by deactivating the macrophage. Successful infection of Leishmania is achieved by alteration of signaling events in the host cell, leading to enhanced production of the autoinhibitory molecules like TGF-beta and decreased induction of cytokines such as IL12 for protective immunity. Nitric oxide production is also inhibited. In addition, defective expression of major histocompatibility complex (MHC) genes silences subsequent T cell activation mediated by macrophages, resulting in abnormal immune responses.

Interactions and regulation (reference wiring, genes placed by orthology)
- Key: -> activation, -| inhibition, => induced expression, =| repressed expression, --- binding, -+- dissociation, ..> indirect effect, -/- lost interaction, ... state change.
- TLR4/TLR2 -> MYD88
- TLR4/TLR2 -> NOS2 (indirect effect)
- MYD88 -> IRAK1/IRAK4
- IRAK1/IRAK4 -> TRAF6
- TRAF6 -> the complex of TAB1/TAB2 + MAP3K7
- the complex of TAB1/TAB2 + MAP3K7 -> NFKBIB/NFKBIA (phosphorylation, indirect effect)
- NFKBIB/NFKBIA -+- NFKB1/RELA
- NFKB1/RELA => IL1A; IL1B; IL12A/IL12B; TNF
- NOS2 -> Nitric oxide
- IL4 -| NOS2 (indirect effect)
- IL10 -| NOS2 (indirect effect)
- C3 --- ITGAM/ITGB2
- ITGAM/ITGB2 -> PTGS2 (indirect effect)
- PTGS2 -> Prostaglandin E2
- TGFB1/TGFB2/TGFB3 -| NOS2 (indirect effect)
- 103075075 [IGH]/103075361 [IGH] --- 103088193 [FCGR2A]/103068717 [FCGR3]
- 103088193 [FCGR2A]/103068717 [FCGR3] -> MAPK12 group (MAPK12, MAPK14, MAPK13, MAPK11); PTGS2 (indirect effect)
- MAPK12 group => NOS2; IL12A/IL12B
- EEF1A1/EEF1A2/103087561 [EEF1A] -> PTPN6
- PTPN6 -| MAPK1/MAPK3; JAK1/JAK2 (dephosphorylation)
- MAPK1/MAPK3 -> ELK1; JUN (phosphorylation)
- ELK1 => FOS/103072956 [FOS]
- JAK1/JAK2 -> STAT1 (phosphorylation)
- STAT1 => NOS2; IL12A/IL12B; 103083691 [MHC2] group (103083691 [MHC2], 103085172 [MHC2], 103085441 [MHC2], 103086000 [MHC2], 103086796 [MHC2], 103087297 [MHC2], 103087452 [MHC2], 103087567 [MHC2])
- N-Acylsphingosine -| PRKCB
- N-Acylsphingosine -| MAPK1/MAPK3 (indirect effect)
- PRKCB -> the complex of NCF2 + NCF4 + NCF1
- PRKCB -> MAPK1/MAPK3 (phosphorylation)
- the complex of NCF2 + NCF4 + NCF1 -+- the complex of CYBB + CYBA
- IFNG --- the complex of IFNGR1 + IFNGR2
- the complex of IFNGR1 + IFNGR2 --- JAK1/JAK2
- the complex of IFNGR1 + IFNGR2 => MARCKSL1 (indirect effect)

Genes
- NFKB1 (103068644): nuclear factor NF-kappa-B p105 subunit isoform X1 [K02580]
- NFKBIB (103075864): NF-kappa-B inhibitor beta [K02581]
- TNF (103083231): tumor necrosis factor [K03156]
- TRAF6 (103088795): TNF receptor-associated factor 6-like [K03175; EC 2.3.2.27]
- EEF1A1 (103083682): elongation factor 1-alpha 1 [K03231]
- EEF1A2 (103084801): elongation factor 1-alpha 2 [K03231]
- 103087561: elongation factor 1-alpha 1-like [K03231]
- C3 (103083690): complement C3 [K03990]
- MAPK1 (103070260): mitogen-activated protein kinase 1 isoform X1 [K04371; EC 2.7.11.24]
- MAPK3 (103075543): mitogen-activated protein kinase 3 [K04371; EC 2.7.11.24]
- ELK1 (103091628): ETS domain-containing protein Elk-1 isoform X1 [K04375]
- 103072956: uncharacterized protein LOC103072956 [K04379]
- FOS (103084433): proto-oncogene c-Fos isoform X1 [K04379]
- IL1A (103090247): interleukin-1 alpha [K04383]
- TAB1 (103084128): TGF-beta-activated kinase 1 and MAP3K7-binding protein 1 [K04403]
- TAB2 (103074334): TGF-beta-activated kinase 1 and MAP3K7-binding protein 2 [K04404]
- MAP3K7 (103075340): mitogen-activated protein kinase kinase kinase 7-like isoform X1 [K04427; EC 2.7.11.25]
- MAPK12 (103077530): mitogen-activated protein kinase 12 [K04441; EC 2.7.11.24]
- MAPK14 (103078049): mitogen-activated protein kinase 14 isoform X1 [K04441; EC 2.7.11.24]
- MAPK13 (103078710): mitogen-activated protein kinase 13 [K04441; EC 2.7.11.24]
- MAPK11 (103083209): mitogen-activated protein kinase 11 [K04441; EC 2.7.11.24]
- JAK2 (103076804): tyrosine-protein kinase JAK2 [K04447; EC 2.7.10.2]
- JUN (103071861): transcription factor AP-1 [K04448]
- IL1B (103090784): interleukin-1 beta [K04519]
- IFNG (103085542): interferon gamma [K04687]
- MYD88 (103088205): myeloid differentiation primary response protein MyD88 isoform X1 [K04729]
- IRAK1 (103074326): interleukin-1 receptor-associated kinase 1 [K04730; EC 2.7.11.1]
- IRAK4 (103080704): interleukin-1 receptor-associated kinase 4 isoform X1 [K04733; EC 2.7.11.1]
- NFKBIA (103069029): NF-kappa-B inhibitor alpha [K04734]
- RELA (103087304): transcription factor p65 isoform X1 [K04735]
- IFNGR1 (103082113): LOW QUALITY PROTEIN: interferon gamma receptor 1 [K05132]
- IFNGR2 (103081741): LOW QUALITY PROTEIN: interferon gamma receptor 2 [K05133]
- IL12A (103079299): LOW QUALITY PROTEIN: interleukin-12 subunit alpha [K05406]
- IL12B (103083704): interleukin-12 subunit beta [K05425]
- IL4 (103069012): interleukin-4 [K05430]
- IL10 (103083023): interleukin-10 [K05443]
- PTPN6 (103086882): tyrosine-protein phosphatase non-receptor type 6 isoform X1 [K05697; EC 3.1.3.48]
- ITGB1 (103070821): integrin beta-1 isoform X1 [K05719]
- ITGAM (103073578): integrin alpha-M [K06461]
- 103068717: low affinity immunoglobulin gamma Fc region receptor III-like [K06463]
- ITGB2 (103079755): integrin beta-2 [K06464]
- 103088193: low affinity immunoglobulin gamma Fc region receptor II-like [K06472]
- ITGA4 (103077106): integrin alpha-4 [K06483]
- 103083691: MHC class II antigen [K06752]
- 103085172: MHC class II antigen [K06752]
- 103085441: MHC class II antigen [K06752]
- 103086000: MHC class II antigen [K06752]
- 103086796: MHC class II antigen [K06752]
- 103087297: MHC class II antigen [K06752]
- 103087452: MHC class II antigen [K06752]
- 103087567: MHC class II antigen [K06752]
- 103075075: putative V-set and immunoglobulin domain-containing-like protein IGHV4OR15-8-like [K06856]
- 103075361: putative V-set and immunoglobulin domain-containing-like protein IGHV4OR15-8-like [K06856]
- CYBA (103090543): cytochrome b-245 light chain-like [K08009]
- NCF2 (103068860): neutrophil cytosol factor 2 isoform X1 [K08010]
- NCF1 (103072544): neutrophil cytosol factor 1 [K08011]
- NCF4 (103079940): neutrophil cytosol factor 4 [K08012]
- TLR2 (103090179): toll-like receptor 2-like isoform X1 [K10159]
- TLR4 (103074659): toll-like receptor 4 [K10160]
- JAK1 (103072682): tyrosine-protein kinase JAK1 [K11217; EC 2.7.10.2]
- STAT1 (103069117): LOW QUALITY PROTEIN: signal transducer and activator of transcription 1-like [K11220]
- PTGS2 (103088613): prostaglandin G/H synthase 2 isoform X1 [K11987; EC 1.14.99.1]
- NOS2 (103074308): nitric oxide synthase, inducible isoform X1 [K13241; EC 1.14.13.39]
- TGFB1 (103075846): transforming growth factor beta-1 isoform X1 [K13375]
- TGFB2 (103070826): transforming growth factor beta-2 isoform X1 [K13376]
- TGFB3 (103086562): transforming growth factor beta-3 [K13377]
- MARCKSL1 (103070602): MARCKS-related protein [K13536]
- PRKCB (103090549): protein kinase C beta type isoform X1 [K19662; EC 2.7.11.13]
- CYBB (103078741): cytochrome b-245 heavy chain-like isoform X1 [K21421; EC 1.-.-.-]
